EMBL GEMs Hymenobacter mucosus DSM 28041: Methylglyoxal Metabolism
Organism: Hymenobacter mucosus DSM 28041
4 reactions and 6 genes.
The model file names no subsystems; reactions are grouped by the subsystem or pathway that their identifiers have in BiGG, VMH, KEGG or MetaCyc, so a group may be only a fragment of its pathway.

1. Methylglyoxal synthase, EC 4.2.3.3
   Dihydroxyacetone phosphate => Methylglyoxal + Phosphate  (cytosol)
   Genes: WP_089331735.1 (can also be spontaneous)

2. Aldose reductase (methylglyoxal), EC 1.1.1.-
   H+ + Methylglyoxal + NADPH => Acetol + NADP+  (cytosol)
   Genes: WP_089331282.1

3. Lactoylglutathione lyase, EC 4.4.1.5
   Reduced glutathione + Methylglyoxal => (R)-S-Lactoylglutathione  (cytosol)
   Genes: WP_045690016.1

4. Hydroxyacylglutathione hydrolase, EC 3.1.2.6
   H2O + (R)-S-Lactoylglutathione => Reduced glutathione + H+ + D-Lactate  (cytosol)
   Genes: WP_045687210.1 or WP_045690204.1 or WP_089333599.1